A KEGG organism pathway
Organism: Mycobacterium basiliense (Prokaryotes > Bacteria > Actinomycetota > Mycobacterium)
Derived from the reference map by orthology, which does not show that the pathway is active here.

## Reactions
  Chorismate <=> Isochorismate (R01717, EC 5.4.4.2). Catalysed by isochorismate synthase: dhbC (MB901379_01225).
  Isochorismate => Salicylate. Isochorismate <=> Salicylate + Pyruvate (R06602, EC 4.2.99.21). Catalysed by salicylate synthetase: mbtI (MB901379_03289).

## Other genes on the map
  dhbE (MB901379_03284): 2,3-dihydroxybenzoate-AMP ligase [K04787; EC 6.3.2.-]
  mbtB_2 (MB901379_03275): Phenyloxazoline synthase MbtB [K04788]
  dhbF_1 (MB901379_03277): Dimodular nonribosomal peptide synthase [K04789]
  MB901379_03280: Beta-ketoacyl-acyl-carrier-protein synthase I [K04790]
  eryA_5 (MB901379_03281): Erythronolide synthase, modules 5 and 6 [K04791]
  srfAB (MB901379_03276): Surfactin synthase subunit 2 [K04792]
  MB901379_03283: Lysine/ornithine N-monooxygenase [K04793]

This pathway is Biosynthesis of siderophore group nonribosomal peptides - Mycobacterium basiliense.
KEGG pathway mbai01053
Class: Metabolism > Metabolism of terpenoids and polyketides
